L-arginine degradation via AST pathway in Legionella steelei

Class: Amino-acid degradation. Proteins placed by automatic annotation (unreviewed entries).

Sub-pathway: L-glutamate and succinate from L-arginine
Step 2 of 5: N-succinylarginine dihydrolase (EC 3.5.3.23). Genes: astB (Lste_1315, A0A0W0ZFX6)
  N(2)-succinyl-L-arginine + 2 H2O + 2 H(+) = N(2)-succinyl-L-ornithine + 2 NH4(+) + CO2 [RHEA:19533]
Step 4 of 5: succinylglutamate-semialdehyde dehydrogenase (EC 1.2.1.71). Genes: astD (Lste_1316, A0A0W0ZGZ4)
  N-succinyl-L-glutamate 5-semialdehyde + NAD(+) + H2O = N-succinyl-L-glutamate + NADH + 2 H(+) [RHEA:10812]
